Proteasomal Pup-dependent pathway in Amycolatopsis acidiphila

Class: Protein degradation. Proteins placed by automatic annotation (unreviewed entries).

Other members. Genes: pafA (FNH06_21780, A0A558A754), prcB (FNH06_21790, A0A558A755), pup (FNH06_21795, A0A558A772), prcA (FNH06_21785, A0A558A789)
